C5-Branched dibasic acid metabolism - Sphingomonas sabuli
KEGG pathway ssau00660
Organism: Sphingomonas sabuli (Prokaryotes > Bacteria > Alphaproteobacteria > Sphingomonas)
Derived from the reference map by orthology, which does not show that the pathway is active here.
Only part of this genome's gene assignments is listed here.
Class: Metabolism > Carbohydrate metabolism

Reactions
- Itaconate <=> Itaconyl-CoA. ATP + Itaconate + CoA <=> ADP + Orthophosphate + Itaconyl-CoA (R02404, EC 6.2.1.5). Catalysed by succinyl-CoA synthetase alpha subunit: sucD (H8M03_11290); succinyl-CoA synthetase beta subunit: sucC (H8M03_09415).
